Glycosaminoglycan biosynthesis - chondroitin sulfate / dermatan sulfate - Solenopsis invicta (red fire ant)
KEGG pathway soc00532
Organism: Solenopsis invicta (red fire ant) (Eukaryotes > Animals > Insects > Hymenoptera)
Genes are placed on KEGG's reference pathway by orthology. The organism may not use every step.
Class: Metabolism > Glycan biosynthesis and metabolism

[Glycosaminoglycan biosynthesis, linkage tetrasaccharide (module M00057, complete in this genome)]
(1) [Protein]-L-serine => (Xyl)1 (Ser)1. UDP-D-xylose + [Protein]-L-serine <=> UDP + G00154 (R05925, EC 2.4.2.26). Catalysed by protein xylosyltransferase: oxt (105207992).
(2) (Xyl)1 (Ser)1 => (Gal)1 (Xyl)1 (Ser)1. UDP-D-galactose + G00154 <=> UDP + G00155 (R05926, EC 2.4.1.133). Catalysed by xylosylprotein 4-beta-galactosyltransferase: beta4GalT7 (105199296).
(3) (Gal)1 (Xyl)1 (Ser)1 => (Gal)2 (Xyl)1 (Ser)1. UDP-D-galactose + G00155 <=> UDP + G00156 (R05927, EC 2.4.1.134). Catalysed by galactosylxylosylprotein 3-beta-galactosyltransferase: beta3GalTII (105194992).
(4) (Gal)2 (Xyl)1 (Ser)1 => (Gal)2 (GlcA)1 (Xyl)1 (Ser)1. UDP-D-glucuronate + G00156 <=> UDP + G00157 (R05928, EC 2.4.1.135). Catalysed by galactosylgalactosylxylosylprotein 3-beta-glucuronosyltransferase 3: GlcAT-I (105199644).

[Glycosaminoglycan biosynthesis, chondroitin sulfate backbone (module M00058, partly present)]
(1) (Gal)2 (GlcA)1 (Xyl)1 (Ser)1 => (Gal)2 (GalNAc)1 (GlcA)1 (Xyl)1 (Ser)1. Reaction R05929. No gene is listed for this step.
(2) (Gal)2 (GalNAc)1 (GlcA)1 (Xyl)1 (Ser)1 => (Gal)2 (GalNAc)1 (GlcA)2 (Xyl)1 (Ser)1. UDP-D-glucuronate + G00158 <=> UDP + G00159 (R05931, EC 2.4.1.226). Catalysed by chondroitin polymerizing factor: Chpf (105205741); chondroitin sulfate synthase: Chsy (105199422).
(3) (Gal)2 (GalNAc)1 (GlcA)2 (Xyl)1 (Ser)1 => (Gal)2 (GalNAc)2 (GlcA)2 (Xyl)1 (Ser)1. UDP-N-acetyl-D-galactosamine + G00159 <=> UDP + G00160 (R05932, EC 2.4.1.175). Catalysed by chondroitin polymerizing factor: Chpf; chondroitin sulfate synthase: Chsy.

[Other genes on the map]
* 105199868: carbohydrate sulfotransferase 11 [K01017; EC 2.8.2.5]
* 105202231: carbohydrate sulfotransferase 11 [K01017; EC 2.8.2.5]

[Modules complete in this genome]
* Glycosaminoglycan biosynthesis, linkage tetrasaccharide (M00057)
